MapMan bin: Carbohydrate metabolism > trehalose metabolism > trehalase
Species: Selaginella moellendorffii
Database: MapMan bin assignment (PLAZA 5.0)
Identifier: 3.3.3
Parent bin: Carbohydrate metabolism > trehalose metabolism

Genes assigned to this bin (4):
SMO119G0122 SMO165G0094 SMO272G0034 SMO165G0115
